Methionine biosynthesis in Acidilobus saccharovorans 345-15

Genome GCF_000144915.1 (Crenarchaeota); 3 of 10 orthologous groups present.

- MetC, Cystathionine gamma-synthase (COG0626; EC 2.5.1.48): ASAC_RS04330 (WP_148217146.1, 388 aa)
- MetE, Methionine synthase II (cobalamin-independent) (COG0620; EC 2.1.1.14): ASAC_RS01655 (WP_238523620.1, 328 aa), ASAC_RS01660 (WP_013266242.1, 330 aa)
- MetK2, Archaeal S-adenosylmethionine synthetase (COG1812; EC 2.5.1.6): ASAC_RS05880 (WP_013267078.1, 406 aa)
Not found in this genome: ThrA (COG0460), MetA (COG1897), MET2 (COG2021), MET17 (COG2873), MetH1 (COG0646), MetH2 (COG1410), MetK (COG0192)
